# Vitamin B6 metabolism - Cytobacillus dafuensis
KEGG pathway bda00750
Organism: Cytobacillus dafuensis (Prokaryotes > Bacteria > Bacilli > Cytobacillus)
Genes are placed on KEGG's reference pathway by orthology. The organism may not use every step.
Only part of this genome's gene assignments is listed here.
Class: Metabolism > Metabolism of cofactors and vitamins

## Reactions
  2-Oxo-3-hydroxy-4-phosphobutanoate <=> O-Phospho-4-hydroxy-L-threonine. O-Phospho-4-hydroxy-L-threonine + 2-Oxoglutarate <=> 2-Oxo-3-hydroxy-4-phosphobutanoate + L-Glutamate (R05085, EC 2.6.1.52). Catalysed by phosphoserine aminotransferase: serC (FSZ17_07685).
  D-Ribose 5-phosphate + D-Glyceraldehyde 3-phosphate + L-Glutamine => Pyridoxal phosphate. D-Ribose 5-phosphate + D-Glyceraldehyde 3-phosphate + L-Glutamine <=> Pyridoxal phosphate + L-Glutamate + 3 H2O + Orthophosphate (R10089, EC 4.3.3.6). Catalysed by pyridoxal 5'-phosphate synthase pdxS subunit: pdxS (FSZ17_12230); pyridoxal 5'-phosphate synthase pdxT subunit: pdxT (FSZ17_12225).
  O-Phospho-4-hydroxy-L-threonine => 4-Hydroxy-L-threonine. O-Phospho-4-hydroxy-L-threonine + H2O <=> 4-Hydroxy-L-threonine + Orthophosphate (R05086, EC 4.2.3.1). Catalysed by threonine synthase: FSZ17_19040.
  Pyridoxal => Pyridoxal phosphate. ATP + Pyridoxal <=> ADP + Pyridoxal phosphate (R00174, EC 2.7.1.35). Catalysed by pyridoxine kinase: pdxK (FSZ17_22355).
  Pyridoxine => Pyridoxine phosphate. ATP + Pyridoxine <=> ADP + Pyridoxine phosphate (R01909, EC 2.7.1.35). Catalysed by pyridoxine kinase: pdxK.
  Pyridoxamine => Pyridoxamine phosphate. ATP + Pyridoxamine <=> ADP + Pyridoxamine phosphate (R02493, EC 2.7.1.35). Catalysed by pyridoxine kinase: pdxK.

## Modules complete in this genome
  Pyridoxal phosphate biosynthesis, R5P + glyceraldehyde-3P + glutamine => pyridoxal-P (M00916)
